DTTP biosynthesis in Candidatus Symbiobacter mobilis CR

Class: Pyrimidine metabolism. Proteins placed by automatic annotation (unreviewed entries).

Member: thymidylate synthase (EC 2.1.1.45). Genes: thyA (Cenrod_2402, U5NAX9)
  dUMP + (6R)-5,10-methylene-5,6,7,8-tetrahydrofolate = 7,8-dihydrofolate + dTMP [RHEA:12104]
